MapMan bin: Lipid metabolism > lipid trafficking > endoplasmic reticulum-plastid lipid transfer > lipid trafficking cofactor (TGD5)
Species: Zoysia japonica ssp. nagirizaki
Database: MapMan bin assignment (PLAZA 5.0)
Identifier: 5.8.2.4
Parent bin: Lipid metabolism > lipid trafficking > endoplasmic reticulum-plastid lipid transfer

Genes assigned to this bin (1):
- Zjn_sc00113.1.g00180.1.am.mkhc
